Organism: Nocardioides marmoriginsengisoli. Proteins placed by automatic annotation (unreviewed entries).

Member: enoyl-[acyl-carrier-protein] reductase (NADH) (EC 1.3.1.9). Genes: fabI (EFK50_01830, A0A3N0CQS4)
  a 2,3-saturated acyl-[ACP] + NAD(+) = a (2E)-enoyl-[ACP] + NADH + H(+) [RHEA:10240]

Pathway: mycolic acid biosynthesis (lipid metabolism) in Nocardioides marmoriginsengisoli.
